A KEGG organism pathway
Organism: Methylophaga nitratireducenticrescens (Prokaryotes > Bacteria > other Gammaproteobacteria > Methylophaga)
Projected from a reference pathway through KEGG orthologs, so not all of it need apply to this organism.

## Reactions
* D-Glucose 1-phosphate => dTDP-glucose. dTTP + D-Glucose 1-phosphate <=> Diphosphate + dTDP-glucose (R02328, EC 2.7.7.24). Catalysed by glucose-1-phosphate thymidylyltransferase: rfbA (Q7A_1080).
* dTDP-glucose => dTDP-4-oxo-6-deoxy-D-glucose. dTDP-glucose <=> dTDP-4-oxo-6-deoxy-D-glucose + H2O (R06513, EC 4.2.1.46). Catalysed by dTDP-glucose 4,6-dehydratase: rfbB (Q7A_1079).

Name of this pathway: Acarbose and validamycin biosynthesis - Methylophaga nitratireducenticrescens
KEGG pathway mej00525
Class: Metabolism > Biosynthesis of other secondary metabolites
